Organism: Ciconia maguari. Proteins placed by automatic annotation (unreviewed entries).

Member: molybdopterin molybdotransferase (EC 2.10.1.1); molybdopterin adenylyltransferase (EC 2.7.7.75). Genes: Gphn (CICMAG_R08891, A0A7L0AG68)
  adenylyl-molybdopterin + molybdate = Mo-molybdopterin + AMP + H(+) [RHEA:35047]
  molybdopterin + ATP + H(+) = adenylyl-molybdopterin + diphosphate [RHEA:31331]
Member: cyclic pyranopterin monophosphate synthase (EC 4.6.1.17); GTP 3',8-cyclase (EC 4.1.99.22). Genes: Mocs1 (CICMAG_R01939, A0A7L0B6K8)
  (8S)-3',8-cyclo-7,8-dihydroguanosine 5'-triphosphate = cyclic pyranopterin phosphate + diphosphate [RHEA:49580]
  GTP + AH2 + S-adenosyl-L-methionine = (8S)-3',8-cyclo-7,8-dihydroguanosine 5'-triphosphate + 5'-deoxyadenosine + L-methionine + A + H(+) [RHEA:49576]
Other members. Genes: Mocs2_1 (CICMAG_R15122, A0A7L0AWF4)

Pathway: molybdopterin biosynthesis (cofactor biosynthesis) in Ciconia maguari.
